MapMan bin: Carbohydrate metabolism > fermentation > acetic acid biosynthesis
Species: Ceratophyllum demersum
Database: MapMan bin assignment (PLAZA 5.0)
Identifier: 3.11.1
Parent bin: Carbohydrate metabolism > fermentation
Child terms with annotated genes: Carbohydrate metabolism > fermentation > acetic acid biosynthesis > pyruvate decarboxylase (PDC) (3); Carbohydrate metabolism > fermentation > acetic acid biosynthesis > alcohol dehydrogenase (ADH) (5); Carbohydrate metabolism > fermentation > acetic acid biosynthesis > aldehyde dehydrogenase (ALDH2B) (3)

Carbohydrate metabolism > fermentation > acetic acid biosynthesis > pyruvate decarboxylase (PDC) (3):
CDE04G2180 CDE06G0433 CDE10G0147

Carbohydrate metabolism > fermentation > acetic acid biosynthesis > alcohol dehydrogenase (ADH) (5):
- CDE04G0612
- CDE06G0207
- CDE06G2257
- CDE08G0454
- CDE08G0685

Carbohydrate metabolism > fermentation > acetic acid biosynthesis > aldehyde dehydrogenase (ALDH2B) (3):
- CDE05G0565
- CDE02G0636
- CDE05G3066
